# Glycosphingolipid biosynthesis - ganglio series - Cariama cristata (Red-legged seriema)
KEGG pathway ccri00604
Organism: Cariama cristata (Red-legged seriema) (Eukaryotes > Animals > Birds > Cariamiformes)
Projected from a reference pathway through KEGG orthologs, so not all of it need apply to this organism.
Class: Metabolism > Glycan biosynthesis and metabolism

## Glycosphingolipid biosynthesis, ganglio series, LacCer => GT3 (module M00069, partly present)
Step 1: Lactosylceramide => GM3. Reaction R05937. No gene is listed for this step.
Step 2: GM3 => GD3. CMP-N-acetylneuraminate + GM3 <=> CMP + GD3 (R05940, EC 2.4.3.8). Catalysed by alpha-N-acetylneuraminate alpha-2,8-sialyltransferase (sialyltransferase 8A): ST8SIA1 (104168338).
Step 3: GD3 => GT3. CMP-N-acetylneuraminate + GD3 <=> CMP + GT3 (R05947, EC 2.4.3.8). Catalysed by alpha-N-acetyl-neuraminate alpha-2,8-sialyltransferase (sialyltransferase 8E): ST8SIA5 (104158659); alpha-N-acetylneuraminate alpha-2,8-sialyltransferase (sialyltransferase 8A): ST8SIA1.

## Further reactions
- Asialo-GM1 => GM1b. CMP-N-acetylneuraminate + Asialo-GM1 <=> CMP + GM1b (R05957, EC 2.4.3.2). Catalysed by beta-galactoside alpha-2,3-sialyltransferase (sialyltransferase 4A): ST3GAL1 (104167538).
- GM1b => GD1c. CMP-N-acetylneuraminate + GM1b <=> CMP + GD1c (R05958). Catalysed by alpha-N-acetyl-neuraminate alpha-2,8-sialyltransferase (sialyltransferase 8E): ST8SIA5.
- GM1b => GD1a. CMP-N-acetylneuraminate + GM1b <=> CMP + GD1a (R05959, EC 2.4.3.7). Catalysed by N-acetylgalactosaminide alpha-2,6-sialyltransferase (sialyltransferase 7C): ST6GALNAC3 (104158397); N-acetylgalactosaminide alpha-2,6-sialyltransferase (sialyltransferase 7E): ST6GALNAC5 (104167450).
- GM1 => GD1a. CMP-N-acetylneuraminate + GM1 <=> CMP + GD1a (R05942, EC 2.4.3.2). Catalysed by beta-galactoside alpha-2,3-sialyltransferase (sialyltransferase 4A): ST3GAL1.
- GD1a => GT1a. CMP-N-acetylneuraminate + GD1a <=> CMP + GT1a (R05943, EC 2.4.3.-). Catalysed by alpha-N-acetyl-neuraminate alpha-2,8-sialyltransferase (sialyltransferase 8E): ST8SIA5.
- GM1 => GM2. GM1 + H2O <=> GM2 + D-Galactose (R06010, EC 3.2.1.23). Catalysed by beta-galactosidase: GLB1 (104165429).
- GM2 => GM3. GM2 + H2O <=> GM3 + N-Acetyl-D-galactosamine (R06004, EC 3.2.1.52). Catalysed by hexosaminidase: HEXA (104167081), HEXB (104163943).
- GD1b => GT1b. CMP-N-acetylneuraminate + GD1b <=> CMP + GT1b (R05949, EC 2.4.3.2). Catalysed by beta-galactoside alpha-2,3-sialyltransferase (sialyltransferase 4A): ST3GAL1.
- GT1b => GQ1b. CMP-N-acetylneuraminate + GT1b <=> CMP + GQ1b (R05950, EC 2.4.99.-). Catalysed by alpha-N-acetyl-neuraminate alpha-2,8-sialyltransferase (sialyltransferase 8E): ST8SIA5.

## Other genes on the map
- SLC33A1 (104155613): acetyl-coenzyme A transporter 1 [K03372; EC 2.3.1.-]
